# Protein homeostasis > ubiquitin-proteasome system > ubiquitin-fold protein conjugation > Cullin-based ubiquitylation complexes > CUL4-DDB1 E3 ubiquitin ligase complexes > substrate adaptor activities > COP1-SPA substrate adaptor subcomplex > regulator component SPA

Organism: Malus domestica
Source: MapMan bin assignment (PLAZA 5.0)

Genes assigned to this bin (4):
- MD01G1076400
- MD06G1101400
- MD07G1145300
- MD11G1247500

Identifier: 19.2.2.8.3.4.4.2
Parent bin: Protein homeostasis > ubiquitin-proteasome system > ubiquitin-fold protein conjugation > Cullin-based ubiquitylation complexes > CUL4-DDB1 E3 ubiquitin ligase complexes > substrate adaptor activities > COP1-SPA substrate adaptor subcomplex
